Organism: Cucumis sativus L.
Source: MapMan bin assignment (PLAZA 5.0)

Genes assigned to this bin (1):
- CsaV3_6G045650

MapMan bin: Vesicle trafficking > post-Golgi trafficking > vesicle tethering > TRAPP-III-complex-specific components > component TRAPPC12
Identifier: 22.3.4.7.3
Parent bin: Vesicle trafficking > post-Golgi trafficking > vesicle tethering > TRAPP-III-complex-specific components
